Myo-inositol degradation into D-glucuronate in Hucho hucho

Class: Polyol metabolism. Proteins placed by automatic annotation (unreviewed entries).

Sub-pathway: D-glucuronate from myo-inositol
Step 1 of 1: inositol oxygenase (EC 1.13.99.1). Genes: ENSHHUG00000023778.1 (A0A4W5MK20)
  myo-inositol + O2 = D-glucuronate + H2O + H(+) [RHEA:23696]
